Pathway: D-Amino acid metabolism - Brachybacterium ginsengisoli
KEGG pathway bgg00470
Organism: Brachybacterium ginsengisoli (Prokaryotes > Bacteria > Actinomycetota > Brachybacterium)
Derived from the reference map by orthology, which does not show that the pathway is active here.
Class: Metabolism > Metabolism of other amino acids

Reactions
  D-Arginine => D-Ornithine. D-Arginine + H2O <=> D-Ornithine + Urea (R02458, EC 3.5.3.10). Catalysed by guanidinobutyrase / D-arginase: speB (CFK41_13875).
  L-Alanine <=> D-Alanine (R00401, EC 5.1.1.1). Catalysed by alanine racemase: alr (CFK41_04925).
  D-Alanine => D-Alanyl-D-alanine. ATP + 2 D-Alanine <=> ADP + Orthophosphate + D-Alanyl-D-alanine (R01150, EC 6.3.2.4). Catalysed by D-alanine-D-alanine ligase: CFK41_07385.
  D-Glutamine => D-Glutamate. D-Glutamine + H2O <=> D-Glutamate + Ammonia (R01579, EC 3.5.1.2). Catalysed by glutaminase: CFK41_14625, glsA (CFK41_13540); phosphoribosylformylglycinamidine synthase subunit PurQ / glutaminase: CFK41_04835.
  D-Glutamate => UDP-N-acetylmuramoyl-L-alanyl-D-glutamate. ATP + UDP-N-acetylmuramoyl-L-alanine + D-Glutamate <=> ADP + Orthophosphate + UDP-N-acetylmuramoyl-L-alanyl-D-glutamate (R02783, EC 6.3.2.9). Catalysed by UDP-N-acetylmuramoylalanine--D-glutamate ligase: CFK41_11500.
  N-Acetyl-D-glutamate <=> N-Acetyl-L-glutamate (R13097, EC 5.1.1.25). Catalysed by L-Ala-D/L-Glu epimerase / N-acetyl-D-glutamate racemase: CFK41_15200.
  L-Glutamate <=> D-Glutamate (R00260, EC 5.1.1.3). Catalysed by glutamate racemase: CFK41_06620.
  LL-2,6-Diaminoheptanedioate <=> meso-2,6-Diaminoheptanedioate (R02735, EC 5.1.1.7). Catalysed by diaminopimelate epimerase: CFK41_11610.
  meso-2,6-Diaminoheptanedioate => L-Lysine. meso-2,6-Diaminoheptanedioate <=> L-Lysine + CO2 (R00451, EC 4.1.1.20). Catalysed by diaminopimelate decarboxylase: lysA (CFK41_06950).
